A KEGG organism pathway
Organism: Kitasatospora hibisci (Prokaryotes > Bacteria > Actinomycetota > Kitasatospora)
Derived from the reference map by orthology, which does not show that the pathway is active here.
Only part of this genome's gene assignments is listed here.

[Reactions]
L-Tyrosine <=> 3-(4-Hydroxyphenyl)pyruvate. L-Tyrosine + 2-Oxoglutarate <=> 3-(4-Hydroxyphenyl)pyruvate + L-Glutamate (R00734, EC 2.6.1.1). Catalysed by aspartate aminotransferase: ACF9IK_01530, ACF9IK_21310.
4-Fumarylacetoacetate => Acetoacetate + Fumarate. Acetoacetate + Fumarate <=> 4-Fumarylacetoacetate + H2O (R01364, EC 3.7.1.2). Catalysed by fumarylacetoacetase: fahA (ACF9IK_08295).
L-Tyrosine => Tyramine. L-Tyrosine <=> Tyramine + CO2 (R00736, EC 4.1.1.25). Catalysed by tyrosine decarboxylase / aspartate 1-decarboxylase: mfnA (ACF9IK_31555).
2,5-Dihydroxybenzoate => Maleylpyruvate. 2,5-Dihydroxybenzoate + Oxygen <=> Maleylpyruvate (R02656, EC 1.13.11.4). Catalysed by gentisate 1,2-dioxygenase: ACF9IK_32105.
3,4-Dihydroxyphenylethyleneglycol <=> 3,4-Dihydroxymandelaldehyde. 3,4-Dihydroxyphenylethyleneglycol + NAD+ <=> 3,4-Dihydroxymandelaldehyde + NADH + H+ (R04880, EC 1.1.1.1). Catalysed by alcohol dehydrogenase: ACF9IK_02170; acetaldehyde dehydrogenase / alcohol dehydrogenase: adhE (ACF9IK_35645).

This pathway is Tyrosine metabolism - Kitasatospora hibisci.
KEGG pathway knb00350
Class: Metabolism > Amino acid metabolism
